A KEGG organism pathway
Organism: Anabaena sp. WA102 (Prokaryotes > Bacteria > Cyanobacteriota > Anabaena)
Projected from a reference pathway through KEGG orthologs, so not all of it need apply to this organism.

Reaction sequence 1
1) Pimeloyl-[acyl-carrier protein] => 8-Amino-7-oxononanoate. Pimeloyl-[acyl-carrier protein] + L-Alanine <=> 8-Amino-7-oxononanoate + Acyl-carrier protein + CO2 (R10124, EC 2.3.1.47). Catalysed by 8-amino-7-oxononanoate synthase: AA650_21175.
2) New starting compound: Pimeloyl-CoA => 8-Amino-7-oxononanoate. Pimeloyl-CoA + L-Alanine <=> 8-Amino-7-oxononanoate + CoA + CO2 (R03210, EC 2.3.1.47). Catalysed by 8-amino-7-oxononanoate synthase: AA650_21175.
3) 8-Amino-7-oxononanoate => 8-Amino-7-(carboxyamino)nonanoate. 8-Amino-7-oxononanoate + Protein lysine + CO2 <=> 8-Amino-7-(carboxyamino)nonanoate + [Protein]-(S)-2-amino-6-oxohexanoate (R12935, EC 2.6.1.121). Catalysed by 8-amino-7-oxononanoate carboxylating dehydrogenase: AA650_04800.
4) 8-Amino-7-(carboxyamino)nonanoate => Dethiobiotin. 8-Amino-7-(carboxyamino)nonanoate + ATP <=> Dethiobiotin + ADP + Orthophosphate (R12934, EC 6.3.3.3). Catalysed by dethiobiotin synthetase: AA650_12650.
5) Dethiobiotin => Biotin. Dethiobiotin + Sulfur donor + 2 S-Adenosyl-L-methionine + 2 e- + 2 H+ <=> Biotin + 2 L-Methionine + 2 5'-Deoxyadenosine (R01078, EC 2.8.1.6). Catalysed by biotin synthase: AA650_10055.

Reaction sequence 2 (genes listed for only part of it)
1) Malonyl-[acyl-carrier protein] => Malonyl-[acp] methyl ester. Reaction R09543. No gene is listed for this step.
2) Malonyl-[acp] methyl ester => 3-Ketoglutaryl-[acp] methyl ester. Malonyl-[acp] methyl ester + Malonyl-[acyl-carrier protein] <=> 3-Ketoglutaryl-[acp] methyl ester + CO2 + Acyl-carrier protein (R10115, EC 2.3.1.179). Catalysed by 3-oxoacyl-[acyl-carrier-protein] synthase II: AA650_05130, AA650_25425.
3) 3-Ketoglutaryl-[acp] methyl ester => 3-Hydroxyglutaryl-[acp] methyl ester. 3-Ketoglutaryl-[acp] methyl ester + NADPH + H+ <=> 3-Hydroxyglutaryl-[acp] methyl ester + NADP+ (R10116, EC 1.1.1.100). Catalysed by 3-oxoacyl-[acyl-carrier protein] reductase: AA650_15370, AA650_16595.
4) 3-Hydroxyglutaryl-[acp] methyl ester => Enoylglutaryl-[acp] methyl ester. 3-Hydroxyglutaryl-[acp] methyl ester <=> Enoylglutaryl-[acp] methyl ester + H2O (R10117, EC 4.2.1.59). Catalysed by 3-hydroxyacyl-[acyl-carrier-protein] dehydratase: AA650_22285.
5) Enoylglutaryl-[acp] methyl ester => Glutaryl-[acp] methyl ester. Enoylglutaryl-[acp] methyl ester + NADPH + H+ <=> Glutaryl-[acp] methyl ester + NADP+ (R10118, EC 1.3.1.10). Catalysed by enoyl-[acyl-carrier protein] reductase I: AA650_08580.
6) Glutaryl-[acp] methyl ester => 3-Ketopimeloyl-[acp] methyl ester. Glutaryl-[acp] methyl ester + Malonyl-[acyl-carrier protein] <=> 3-Ketopimeloyl-[acp] methyl ester + CO2 + Acyl-carrier protein (R10119, EC 2.3.1.179). Catalysed by 3-oxoacyl-[acyl-carrier-protein] synthase II: AA650_05130, AA650_25425.
7) 3-Ketopimeloyl-[acp] methyl ester => 3-Hydroxypimeloyl-[acp] methyl ester. 3-Ketopimeloyl-[acp] methyl ester + NADPH + H+ <=> 3-Hydroxypimeloyl-[acp] methyl ester + NADP+ (R10120, EC 1.1.1.100). Catalysed by 3-oxoacyl-[acyl-carrier protein] reductase: AA650_15370, AA650_16595.
8) 3-Hydroxypimeloyl-[acp] methyl ester => Enoylpimeloyl-[acp] methyl ester. 3-Hydroxypimeloyl-[acp] methyl ester <=> Enoylpimeloyl-[acp] methyl ester + H2O (R10121, EC 4.2.1.59). Catalysed by 3-hydroxyacyl-[acyl-carrier-protein] dehydratase: AA650_22285.
9) Enoylpimeloyl-[acp] methyl ester => Pimeloyl-[acyl-carrier protein] methyl ester. Enoylpimeloyl-[acp] methyl ester + NADPH + H+ <=> Pimeloyl-[acyl-carrier protein] methyl ester + NADP+ (R10122, EC 1.3.1.10). Catalysed by enoyl-[acyl-carrier protein] reductase I: AA650_08580.
10) Pimeloyl-[acyl-carrier protein] methyl ester => Pimeloyl-[acyl-carrier protein]. Reaction R09725. No gene is listed for this step.

Further reactions
* 7,8-Diaminononanoate => Dethiobiotin. ATP + 7,8-Diaminononanoate + CO2 <=> ADP + Orthophosphate + Dethiobiotin (R03182, EC 6.3.3.3). Catalysed by dethiobiotin synthetase: AA650_12650.
* Biotin => Biotinyl-5'-AMP. ATP + Biotin <=> Diphosphate + Biotinyl-5'-AMP (R01074, EC 6.3.4.15). Catalysed by BirA family transcriptional regulator, biotin operon repressor / biotin---[acetyl-CoA-carboxylase] ligase: AA650_21720.
* Biotinyl-5'-AMP => Holo-[carboxylase]. Biotinyl-5'-AMP + Apo-[carboxylase] <=> AMP + Holo-[carboxylase] (R05145, EC 6.3.4.15). Catalysed by BirA family transcriptional regulator, biotin operon repressor / biotin---[acetyl-CoA-carboxylase] ligase: AA650_21720.

Name of this pathway: Biotin metabolism - Anabaena sp. WA102
KEGG pathway awa00780
Class: Metabolism > Metabolism of cofactors and vitamins

Modules complete in this genome
* Biotin biosynthesis, BioU pathway, pimeloyl-ACP/CoA => biotin (M00950)
